Allantoin degradation

Organism: Oryza sativa Indica Group
Source: Plant Reactome R-OSI-1119502; GO: allantoin catabolic process (GO:0000256)

Inferred computationally, by protein orthology, from the curated rice pathway; names of forms and residue numbers follow that pathway's proteins.

Part of: Amine and polyamine biosynthesis

Steps, following the curated links (steps without a link are placed after those that make their inputs):

Step 1. Conversion of allantoin to allantoate
Equation: H2O + allantoin [endoplasmic reticulum lumen] => allantoate [endoplasmic reticulum lumen]
Catalyst: BGIOSGA017365 [endoplasmic reticulum lumen], allantoinase activity (EC 3.5.2.5)
Where:
  allantoate = allantoic acid
Followed by: step 2

Step 2. Conversion of allantoate to ureidoglycine
Equation: H2O + allantoate [endoplasmic reticulum lumen] => S-ureidoglycine [endoplasmic reticulum lumen] + CO2 [endoplasmic reticulum lumen] + NH4+ [endoplasmic reticulum lumen]
Catalyst: BGIOSGA020721 [endoplasmic reticulum lumen], allantoate deiminase activity (EC 3.5.3.9)
Where:
  S-ureidoglycine = (S)-2-ureidoglycine zwitterion
Followed by: step 3

Step 3. Conversion of ureidoglycine to ureidoglycolate
Equation: S-ureidoglycine [endoplasmic reticulum lumen] + H2O => S-(-)-Ureidoglycolate [endoplasmic reticulum lumen] + NH4+ [endoplasmic reticulum lumen]
Catalyst: BGIOSGA025741 [endoplasmic reticulum lumen], ureidoglycine aminohydrolase activity (EC 3.5.3.26)
Where:
  S-(-)-Ureidoglycolate = (-)-ureidoglycolic acid
Followed by: step 4

Step 4. Conversion of ureidoglycolate to glyoxylate
Equation: H2O + S-(-)-Ureidoglycolate [endoplasmic reticulum lumen] => glyoxylate [endoplasmic reticulum lumen] + CO2 [endoplasmic reticulum lumen] + NH4+ [endoplasmic reticulum lumen]
Catalyst: BGIOSGA035896 [endoplasmic reticulum lumen], ureidoglycolate hydrolase activity (EC 3.5.1.116)
Where:
  glyoxylate = glyoxylic acid
Followed by: step 5

Step 5. Conversion of glyoxylate to 2-hydroxy-3-oxopropanoic acid
Equation: glyoxylate => 2-hydroxy-3-oxopropanoic acid + CO2
Compartment: plastid stroma
Catalyst: BGIOSGA002345, tartronate-semialdehyde synthase activity (EC 4.1.1.47)

Step 6. Conversion of glycerate to 3-phosphoglycerate
Equation: D-glycerate + ATP => ADP + 3PG
Compartment: plastid stroma
Catalyst: BGIOSGA004212 [chloroplast], glycerate kinase activity (EC 2.7.1.31)
Where:
  D-glycerate = D-glyceric acid
  3PG = 3-phosphonato-D-glycerate(3-)

Participating genes (6): BGIOSGA002345, BGIOSGA004212, BGIOSGA017365, BGIOSGA020721, BGIOSGA025741, BGIOSGA035896